One subsystem of AGORA2 Tannerella sp 6 1 58FAA CT1, a genome-scale metabolic model of Tannerella sp 6 1 58FAA CT1, version 2.01: 20 reactions and 5 genes.

1. Chorismate pyruvate lyase, EC 4.1.3.40
   chorismate => 4-hydroxybenzoate + Pyruvate  (cytosol)
   MetaNetX MNXR1161

2. Hydroxybenzoate octaprenyltransferase, EC 2.5.1.39
   4-hydroxybenzoate + all-trans-Octaprenyl diphosphate => 3-Octaprenyl-4-hydroxybenzoate + Diphosphate  (cytosol)
   MetaNetX MNXR55621

3. Octaprenyl-hydroxybenzoate decarboxylase, EC 4.1.1.-
   3-Octaprenyl-4-hydroxybenzoate + H+ => 2-Octaprenylphenol + CO2  (cytosol)
   MetaNetX MNXR3978

4. 2-Octaprenylphenol hydroxylase (anaerobic)
   2-Octaprenylphenol + 2 ATP + 3 H2O + NAD+ => 2-Octaprenyl-6-hydroxyphenol + 2 ADP + 3 H+ + NADH + 2 phosphate  (cytosol)
   MetaNetX MNXR3981

5. 2-octaprenyl-6-hydroxyphenol methylase, EC 2.1.1.222, 2.1.1.64
   2-Octaprenyl-6-hydroxyphenol + S-Adenosyl-L-methionine => 2-Octaprenyl-6-methoxyphenol + S-Adenosyl-L-homocysteine + H+  (cytosol)
   MetaNetX MNXR3953

6. 2-octaprenyl-6-methoxyphenol hydroxylase (anaerobic), EC 1.14.13.-
   2-Octaprenyl-6-methoxyphenol + 2 ATP + 3 H2O + NAD+ => 2-Octaprenyl-6-methoxy-1,4-benzoquinol + 2 ADP + 3 H+ + NADH + 2 phosphate  (cytosol)

7. 2-Octaprenyl-6-methoxy-benzoquinol methylase, EC 2.1.1.201
   2-Octaprenyl-6-methoxy-1,4-benzoquinol + S-Adenosyl-L-methionine => 2-Octaprenyl-3-methyl-6-methoxy- 1,4-benzoquinol + S-Adenosyl-L-homocysteine + H+  (cytosol)
   MetaNetX MNXR69584

8. 2-Octaprenyl-3-methyl-6-methoxy-1,4-benzoquinol hydroxylase (anaerobic), EC 1.14.13.-
   2-Octaprenyl-3-methyl-6-methoxy- 1,4-benzoquinol + 2 ATP + 3 H2O + NAD+ => 2-Octaprenyl-3-methyl-5-hydroxy-6-methoxy-1,4-benzoquinol + 2 ADP + 3 H+ + NADH + 2 phosphate  (cytosol)
   MetaNetX MNXR69587

9. 3-Dimethylubiquinonol 3-methyltransferase, EC 2.1.1.64
   2-Octaprenyl-3-methyl-5-hydroxy-6-methoxy-1,4-benzoquinol + S-Adenosyl-L-methionine => S-Adenosyl-L-homocysteine + H+ + Ubiquinol-8  (cytosol)
   MetaNetX MNXR1632

10. S-adenosylmethione:2-demthylmenaquinone methyltransferase (menaquinone 7), reversed, EC 2.1.1.163
   S-Adenosyl-L-homocysteine + H+ + Menaquinone 7 => 2-Demethylmenaquinone 7 + S-Adenosyl-L-methionine  (cytosol)
   MetaNetX MNXR81103

11. 1,4-dihydroxy-2-naphthoate polyprenyltransferase, EC 2.5.1.74
   2-Demethylmenaquinone 7 + CO2 + NADH + Diphosphate => 1,4-Dihydroxy-2-naphthoate + all-trans-Heptaprenyl diphosphate + NAD+  (cytosol)
   MetaNetX MNXR79883

12. 1,4-dihydroxy-2-naphthoate octaprenyltransferase, EC 2.5.1.74
   1,4-Dihydroxy-2-naphthoate + H+ + all-trans-Octaprenyl diphosphate => 2-Demethylmenaquinol 8 + CO2 + Diphosphate  (cytosol)
   MetaNetX MNXR55224

13. S-adenosylmethione:2-demthylmenaquinole methyltransferase (menaquinone 8), EC 2.1.1.163
   2-Demethylmenaquinol 8 + S-Adenosyl-L-methionine => S-Adenosyl-L-homocysteine + H+ + Menaquinol 8  (cytosol)
   MetaNetX MNXR710

14. 2-heptaprenyl-1,4-naphthoquinone methyltransferase (EC 2.1.1.163), EC 2.1.1.-
   S-Adenosyl-L-methionine + Demethylphylloquinone <=> S-Adenosyl-L-homocysteine + H+ + phylloquinone  (cytosol)
   Genes: HMPREF1033_RS06375
   MetaNetX MNXR74897

15. S-adenosylmethione:2-demthylmenaquinone methyltransferase (menaquinone 8)
   2-Demethylmenaquinone 8 + S-Adenosyl-L-methionine => S-Adenosyl-L-homocysteine + H+ + Menaquinone 8  (cytosol)
   Genes: HMPREF1033_RS06375

16. 2-succinyl-5-enolpyruvyl-6-hydroxy-3-cyclohexene-1-carboxylic-acid synthase, EC 2.2.1.9
   2-Oxoglutarate + H+ + Isochorismate => 2-Succinyl-5-enolpyruvyl-6-hydroxy-3-cyclohexene-1-carboxylate + CO2  (cytosol)
   Genes: HMPREF1033_RS15275
   MetaNetX MNXR57284

17. O-succinylbenzoate-CoA synthase, EC 4.2.1.-
   2-Succinyl-6-hydroxy-2,4-cyclohexadiene-1-carboxylate => H2O + o-Succinylbenzoate  (cytosol)
   Genes: HMPREF1033_RS15285
   MetaNetX MNXR4945

18. o-succinylbenzoate-CoA ligase, EC 6.2.1.26
   ATP + CoA + o-Succinylbenzoate => AMP + Diphosphate + O-Succinylbenzoyl-CoA  (cytosol)
   Genes: HMPREF1033_RS15290
   MetaNetX MNXR4944

19. 1,4-dihydroxy-2-naphthoyl-CoA synthase
   H+ + O-Succinylbenzoyl-CoA => 1,4-Dihydroxy-2-naphthoyl-CoA + H2O  (cytosol)
   Genes: HMPREF1033_RS15280

20. naphthoate synthase, EC 4.1.3.36
   O-Succinylbenzoyl-CoA => CoA + 1,4-Dihydroxy-2-naphthoate  (cytosol)
   Genes: HMPREF1033_RS15280
   MetaNetX MNXR3857

Genes: HMPREF1033_RS06375, HMPREF1033_RS15280, HMPREF1033_RS15275, HMPREF1033_RS15290, HMPREF1033_RS15285

Subsystem: Ubiquinone and other terpenoid-quinone biosynthesis